Organism: Ostreibacterium oceani. Proteins placed by automatic annotation (unreviewed entries).

Sub-pathway: N(2)-acetyl-L-ornithine from L-glutamate
Step 1 of 4: amino-acid N-acetyltransferase (EC 2.3.1.1). Genes: argA (GCU85_09555, A0A6N7EZI1)
  L-glutamate + acetyl-CoA = N-acetyl-L-glutamate + CoA + H(+) [RHEA:24292]
Step 2 of 4: acetylglutamate kinase (EC 2.7.2.8). Genes: argB (GCU85_06095, A0A6N7EXN5)
  N-acetyl-L-glutamate + ATP = N-acetyl-L-glutamyl 5-phosphate + ADP [RHEA:14629]
Step 3 of 4: N-acetyl-gamma-glutamyl-phosphate reductase (EC 1.2.1.38). Genes: argC (GCU85_06815, A0A6N7EY17)
  N-acetyl-L-glutamate 5-semialdehyde + phosphate + NADP(+) = N-acetyl-L-glutamyl 5-phosphate + NADPH + H(+) [RHEA:21588]
Step 4 of 4: acetylornithine transaminase (EC 2.6.1.11). Genes: argD (GCU85_08545, A0A6N7EW88)
  N(2)-acetyl-L-ornithine + 2-oxoglutarate = N-acetyl-L-glutamate 5-semialdehyde + L-glutamate [RHEA:18049]

Sub-pathway: carbamoyl phosphate from bicarbonate
Step 1 of 1: carbamoyl-phosphate synthase (glutamine-hydrolyzing) (EC 6.3.5.5). Genes: carA (GCU85_02030, A0A6N7EU62)
  hydrogencarbonate + L-glutamine + 2 ATP + H2O = carbamoyl phosphate + L-glutamate + 2 ADP + phosphate + 2 H(+) [RHEA:18633]
  L-glutamine + H2O = L-glutamate + NH4(+) [RHEA:15889]
Step 1 of 1: carbamoyl-phosphate synthase (glutamine-hydrolyzing) (EC 6.3.5.5); carbamoyl-phosphate synthase (ammonia) (EC 6.3.4.16). Genes: carB (GCU85_02035, A0A6N7ERL9)
  hydrogencarbonate + L-glutamine + 2 ATP + H2O = carbamoyl phosphate + L-glutamate + 2 ADP + phosphate + 2 H(+) [RHEA:18633]
  hydrogencarbonate + NH4(+) + 2 ATP = carbamoyl phosphate + 2 ADP + phosphate + 2 H(+) [RHEA:18029]

Sub-pathway: L-arginine from L-ornithine and carbamoyl phosphate
Step 2 of 3: argininosuccinate synthase (EC 6.3.4.5). Genes: argG (GCU85_07940, A0A6N7EV58)
  L-citrulline + L-aspartate + ATP = 2-(N(omega)-L-arginino)succinate + AMP + diphosphate + H(+) [RHEA:10932]
Step 3 of 3: argininosuccinate lyase (EC 4.3.2.1). Genes: argH (GCU85_03860, A0A6N7ESR0)
  2-(N(omega)-L-arginino)succinate = fumarate + L-arginine [RHEA:24020]

Pathway: L-arginine biosynthesis (amino-acid biosynthesis) in Ostreibacterium oceani.
